Butanoate metabolism - Adhaeribacter swui
KEGG pathway aswu00650
Organism: Adhaeribacter swui (Prokaryotes > Bacteria > Bacteroidota > Adhaeribacter)
Derived from the reference map by orthology, which does not show that the pathway is active here.
Class: Metabolism > Carbohydrate metabolism

## Reactions
  Acetyl-CoA <=> Acetoacetyl-CoA. 2 Acetyl-CoA <=> CoA + Acetoacetyl-CoA (R00238, EC 2.3.1.9). Catalysed by acetyl-CoA C-acetyltransferase: HUW51_22925.
  (S)-3-Hydroxy-3-methylglutaryl-CoA => Acetoacetate + Acetyl-CoA. (S)-3-Hydroxy-3-methylglutaryl-CoA <=> Acetyl-CoA + Acetoacetate (R01360, EC 4.1.3.4). Catalysed by hydroxymethylglutaryl-CoA lyase: HUW51_09855.
  Succinate semialdehyde => Succinate. Succinate semialdehyde + NAD+ + H2O <=> Succinate + NADH + H+ (R00713, EC 1.2.1.16). Catalysed by succinate-semialdehyde dehydrogenase / glutarate-semialdehyde dehydrogenase: HUW51_15535.
  Succinate semialdehyde => Succinate. Succinate semialdehyde + NADP+ + H2O <=> Succinate + NADPH + H+ (R00714, EC 1.2.1.16, 1.2.1.79). Catalysed by succinate-semialdehyde dehydrogenase / glutarate-semialdehyde dehydrogenase: HUW51_15535.
  Acetoacetate <=> Acetoacetyl-CoA. Succinyl-CoA + Acetoacetate <=> Succinate + Acetoacetyl-CoA (R00410, EC 2.8.3.5). Catalysed by 3-oxoacid CoA-transferase subunit A: HUW51_20625; 3-oxoacid CoA-transferase subunit B: HUW51_20615.
  Succinate <=> Fumarate. Quinone + Succinate <=> Hydroquinone + Fumarate (R02164, EC 1.3.5.1). Catalysed by succinate dehydrogenase flavoprotein subunit: HUW51_01340; succinate dehydrogenase iron-sulfur subunit: HUW51_01345; succinate dehydrogenase cytochrome b subunit: HUW51_01335.
  Pyruvate => (S)-2-Acetolactate. (S)-2-Acetolactate + CO2 <=> 2 Pyruvate (R00226, EC 2.2.1.6). Catalysed by acetolactate synthase I/II/III large subunit: ilvB (HUW51_01190), ilvB (HUW51_07085); acetolactate synthase I/III small subunit: ilvN (HUW51_07080).
  Butanoyl-CoA => Crotonoyl-CoA. Butanoyl-CoA + FAD <=> FADH2 + Crotonoyl-CoA (R01175, EC 1.3.8.1). Catalysed by butyryl-CoA dehydrogenase: HUW51_10615.
  Crotonoyl-CoA <=> (S)-3-Hydroxybutanoyl-CoA. (S)-3-Hydroxybutanoyl-CoA <=> Crotonoyl-CoA + H2O (R03026, EC 4.2.1.150). Catalysed by short-chain-enoyl-CoA hydratase: HUW51_02765.
  (S)-3-Hydroxybutanoyl-CoA <=> Acetoacetyl-CoA. (S)-3-Hydroxybutanoyl-CoA + NAD+ <=> Acetoacetyl-CoA + NADH + H+ (R01975, EC 1.1.1.35). Catalysed by 3-hydroxyacyl-CoA dehydrogenase: HUW51_11435.
  (S)-3-Hydroxybutanoyl-CoA <=> Acetoacetyl-CoA. (S)-3-Hydroxybutanoyl-CoA + NADP+ <=> Acetoacetyl-CoA + NADPH + H+ (R01976, EC 1.1.1.157). Catalysed by 3-hydroxybutyryl-CoA dehydrogenase: HUW51_19765.
